Organism: Scandinavium goeteborgense CCUG 66741, genome GCF_003935895.2 (Gammaproteobacteria); 15 of 25 orthologous groups of one pathway present.

- TssA, Type VI secretion system cap component TssA/VasJ/EvfE, contains ImpA_N domain (COG3515): A8O29_RS00380 (WP_125354376.1, 531 aa), A8O29_RS00415 (WP_125354383.1, 449 aa), A8O29_RS17315 (WP_125353497.1, 460 aa), A8O29_RS17345 (WP_125353492.1, 533 aa)
- TssB, Type VI secretion system sheath component TssB/VipA/Hcp2 (COG3516): A8O29_RS00295 (WP_125353748.1, 165 aa), A8O29_RS17450 (WP_125353474.1, 165 aa)
- TssC, Type VI secretion system sheath component TssC/VipB (COG3517): A8O29_RS00300 (WP_125353749.1, 516 aa), A8O29_RS17445 (WP_125353475.1, 516 aa)
- TssD, Type VI secretion system tube protein TssD/Hcp (COG3157): A8O29_RS00320 (WP_125353752.1, 163 aa), A8O29_RS04580 (WP_125354886.1, 163 aa), A8O29_RS07760 (WP_125354290.1, 163 aa), A8O29_RS07775 (WP_125354288.1, 163 aa), A8O29_RS09550 (WP_125351767.1, 153 aa), A8O29_RS11220 (WP_125354467.1, 158 aa), A8O29_RS11900 (WP_125352322.1, 161 aa), A8O29_RS17425 (WP_125353479.1, 163 aa), A8O29_RS19885 (WP_125355121.1, 159 aa), A8O29_RS19895 (WP_125355123.1, 161 aa), A8O29_RS22680 (WP_246316639.1, 108 aa), A8O29_RS22860 (WP_275942407.1, 73 aa), A8O29_RS22865 (WP_275942408.1, 82 aa)
- TssE, Type VI secretion system baseplate component TssE (COG3518): A8O29_RS00405 (WP_125354381.1, 150 aa), A8O29_RS17325 (WP_125353495.1, 151 aa)
- TssF, Type VI secretion system baseplate component TssF/VasA (COG3519): A8O29_RS00390 (WP_125354378.1, 587 aa), A8O29_RS17340 (WP_125353493.1, 587 aa)
- TssG, Type VI secretion system baseplate component TssG (COG3520): A8O29_RS00395 (WP_125354379.1, 367 aa), A8O29_RS17335 (WP_174081385.1, 367 aa)
- TssI, Type VI secretion system spike component VgrG/TssI (COG3501): A8O29_RS00345 (WP_125353756.1, 878 aa), A8O29_RS15840 (WP_125354759.1, 837 aa), A8O29_RS17380 (WP_125353485.1, 840 aa)
- TssJ, Type VI secretion system outer membrane lipoprotein TssJ/VasD/EvfM/SciN (COG3521): A8O29_RS00400 (WP_168713861.1, 178 aa), A8O29_RS17330 (WP_125353494.1, 165 aa)
- TssK, Type VI secretion system baseplate component TssK/ImpJ/VasE (COG3522): A8O29_RS00305 (WP_125353750.1, 445 aa), A8O29_RS17440 (WP_125353476.1, 445 aa)
- TssL, Type VI secretion system membrane component TssL/VasF/DotU (COG3455): A8O29_RS00310 (WP_125353751.1, 217 aa), A8O29_RS17435 (WP_125353477.1, 217 aa)
- TssM, Type VI secretion system membrane component TssM/ImcF/VasK (COG3523): A8O29_RS00375 (WP_174081187.1, 1137 aa), A8O29_RS17350 (WP_246316620.1, 1077 aa)
- PAAR, Type VI secretion system tip component, contains N-terminal Pro-Ala-Ala-Arg (PAAR) domain (COG4104): A8O29_RS00365 (WP_125355927.1, 88 aa), A8O29_RS15820 (WP_133460248.1, 85 aa), A8O29_RS17360 (WP_125353489.1, 88 aa)
- TagO, Type VI secretion system-associated protein TagO/VasI/EvfG (COG6040): A8O29_RS08880 (WP_125351876.1, 211 aa)
- VasL, Type VI secretion system-associated protein VasL/EvfB (COG6041): A8O29_RS00415 (WP_125354383.1, 449 aa), A8O29_RS17315 (WP_125353497.1, 460 aa)
Not found in this genome: TssN (COG6047), TssO (COG6048), Fha1 (COG3456), TagF (COG3913), TagJ (COG4455), Tai4 (COG6045), Tsi6 (COG6042), Tsi6 (COG6043), TsiV (COG6046), Tae4 (COG6044)

Pathway or system: Type VI secretion system.
